Pectin degradation in Plantimonas leprariae

Class: Glycan metabolism. Proteins placed by automatic annotation (unreviewed entries).

Sub-pathway: 2-dehydro-3-deoxy-D-gluconate from pectin
Step 4 of 5: 5-dehydro-4-deoxy-D-glucuronate isomerase (EC 5.3.1.17). Genes: kduI (F6X38_16090, A0A7V7PMV3)
  5-dehydro-4-deoxy-D-glucuronate = 3-deoxy-D-glycero-2,5-hexodiulosonate [RHEA:23896]
